Fatty acid beta-oxidation in Parahaliea maris

Class: Lipid metabolism. Proteins placed by automatic annotation (unreviewed entries).

Member: long-chain-acyl-CoA dehydrogenase (EC 1.3.8.8); medium-chain acyl-CoA dehydrogenase (EC 1.3.8.7). Genes: FV139_15210 (A0A5C8ZWT0)
  a long-chain 2,3-saturated fatty acyl-CoA + oxidized [electron-transfer flavoprotein] + H(+) = a long-chain (2E)-enoyl-CoA + reduced [electron-transfer flavoprotein] [RHEA:17721]
  a medium-chain 2,3-saturated fatty acyl-CoA + oxidized [electron-transfer flavoprotein] + H(+) = a medium-chain (2E)-enoyl-CoA + reduced [electron-transfer flavoprotein] [RHEA:14477]
Member: 3-hydroxyacyl-CoA dehydrogenase (EC 1.1.1.35). Genes: fadB (FV139_19370, A0A5C8ZN48), FV139_12780 (A0A5C8ZWK8), FV139_11560 (A0A5C9A2J2)
  a (3S)-3-hydroxyacyl-CoA + NAD(+) = a 3-oxoacyl-CoA + NADH + H(+) [RHEA:22432]
Other members. Genes: FV139_12200 (A0A5C8ZW14)
